Organism: Lonicera japonica
Source: MapMan bin assignment (PLAZA 5.0)

Genes assigned to this bin (1):
- Lj1P989T20

MapMan bin: Amino acid metabolism > degradation > arginine > urease accessory protein activities > urease accessory protein (ureF)
Identifier: 4.2.1.3.2
Parent bin: Amino acid metabolism > degradation > arginine > urease accessory protein activities
